# Mycolic acid biosynthesis - Lichenicola cladoniae
KEGG pathway lck00074
Organism: Lichenicola cladoniae (Prokaryotes > Bacteria > Alphaproteobacteria > Lichenicola)
Genes are placed on KEGG's reference pathway by orthology. The organism may not use every step.
Class: Metabolism > Lipid metabolism

[Reactions]
- Malonyl-CoA + Acyl-carrier protein => Malonyl-[acyl-carrier protein]. Malonyl-CoA + Acyl-carrier protein <=> CoA + Malonyl-[acyl-carrier protein] (R01626, EC 2.3.1.39). Catalysed by [acyl-carrier-protein] S-malonyltransferase: fabD (HN018_16365), HN018_16670, HN018_25420.
- Apo-[acyl-carrier protein] => Acyl-carrier protein. CoA + Apo-[acyl-carrier protein] <=> Adenosine 3',5'-bisphosphate + Acyl-carrier protein (R01625, EC 2.7.8.7). Catalysed by holo-[acyl-carrier protein] synthase: HN018_09860.

[Other genes on the map]
- HN018_15320: acyl carrier protein [K02078]
- HN018_16355: acyl carrier protein [K02078]
- HN018_16500: acyl carrier protein [K02078]
- HN018_18645: acyl carrier protein [K02078]
